Organism: Davidia involucrata
Source: MapMan bin assignment (PLAZA 5.0)

Genes assigned to this bin (1):
- Dinv16637

MapMan bin: Cell cycle organisation > DNA replication > preinitiation > origin recognition complex > component ORC6
Identifier: 13.2.1.1.6
Parent bin: Cell cycle organisation > DNA replication > preinitiation > origin recognition complex
